# O-Antigen repeat unit biosynthesis - Rubinisphaera brasiliensis
KEGG pathway pbs00542
Organism: Rubinisphaera brasiliensis (Prokaryotes > Bacteria > Planctomycetota > Rubinisphaera)
Derived from the reference map by orthology, which does not show that the pathway is active here.
Class: Metabolism > Glycan biosynthesis and metabolism

[Genes]
Plabr_4202: Glycosyl transferase, family 4, conserved region-containing protein [K02851; EC 2.7.8.33, 2.7.8.35]
Plabr_3396: Glycosyl transferase, family 4, conserved region-containing protein [K02851; EC 2.7.8.33, 2.7.8.35]
